Homologous recombination - Pediococcus pentosaceus ATCC 25745
KEGG pathway ppe03440
Organism: Pediococcus pentosaceus ATCC 25745 (Prokaryotes > Bacteria > Bacilli > Pediococcus)
Derived from the reference map by orthology, which does not show that the pathway is active here.
Class: Genetic Information Processing > Replication and repair

Genes
PEPE_1130: exonuclease RecJ [K07462; EC 3.1.-.-]
PEPE_0008: single-strand binding protein [K03111]
PEPE_0758: single-strand binding protein [K03111]
PEPE_1021: Single-stranded DNA-binding protein [K03111]
PEPE_0004: DNA replication and repair protein RecF [K03629]
PEPE_1103: DNA replication and repair protein RecO [K03584]
PEPE_1482: DNA replication and repair protein RecR [K06187]
PEPE_1276: RecA protein [K03553]
PEPE_0688: DNA polymerase I [K02335; EC 2.7.7.7]
PEPE_1272: Holliday junction DNA helicase subunit RuvA [K03550]
PEPE_1271: Holliday junction DNA helicase subunit RuvB [K03551; EC 5.6.2.4]
PEPE_0839: ATP-dependent DNA helicase RecG [K03655; EC 5.6.2.4]
PEPE_1169: ATP-dependent DNA helicase, RecD/TraA family [K03581; EC 3.1.11.5]
PEPE_1094: DNA polymerase III catalytic subunit, DnaE type [K02337; EC 2.7.7.7]
PEPE_0885: DNA polymerase III catalytic subunit, PolC type [K03763; EC 2.7.7.7]
PEPE_0002: DNA polymerase III, beta subunit [K02338; EC 2.7.7.7]
PEPE_1484: DNA polymerase III, gamma/tau subunit [K02343; EC 2.7.7.7]
PEPE_1148: DNA polymerase III, delta subunit [K02340; EC 2.7.7.7]
PEPE_1479: DNA polymerase III, delta prime subunit [K02341; EC 2.7.7.7]
PEPE_0472: DNA polymerase III, epsilon subunit related 3'-5' exonuclease [K02342; EC 2.7.7.7]
PEPE_0828: replication restart DNA helicase PriA [K04066; EC 5.6.2.4]
